1-deoxy-D-xylulose 5-phosphate biosynthesis in Methylophaga frappieri

Class: Metabolic intermediate biosynthesis. Proteins placed by automatic annotation (unreviewed entries).

Sub-pathway: 1-deoxy-D-xylulose 5-phosphate from D-glyceraldehyde 3-phosphate and pyruvate
Step 1 of 1: 1-deoxy-D-xylulose-5-phosphate synthase (EC 2.2.1.7). Genes: dxs (Q7C_678, I1YG06)
  D-glyceraldehyde 3-phosphate + pyruvate + H(+) = 1-deoxy-D-xylulose 5-phosphate + CO2 [RHEA:12605]
